Galactose metabolism in Tsukamurella sputi

Class: Carbohydrate metabolism. Proteins placed by automatic annotation (unreviewed entries).

Member: UDP-glucose--hexose-1-phosphate uridylyltransferase (EC 2.7.7.12). Genes: galT (FK268_04115, A0A5C5RW54)
  alpha-D-galactose 1-phosphate + UDP-alpha-D-glucose = alpha-D-glucose 1-phosphate + UDP-alpha-D-galactose [RHEA:13989]
Member: UDP-glucose 4-epimerase (EC 5.1.3.2). Genes: galE (FK268_07480, A0A5C5RRB2)
  UDP-alpha-D-glucose = UDP-alpha-D-galactose [RHEA:22168]
